Organism: Nocardia ninae NBRC 108245. Proteins placed by automatic annotation (unreviewed entries).

Sub-pathway: (R)-pantoate from 3-methyl-2-oxobutanoate
Step 1 of 2: 3-methyl-2-oxobutanoate hydroxymethyltransferase (EC 2.1.2.11). Genes: panB (NN4_57870, A0A511MM81)
  (6R)-5,10-methylene-5,6,7,8-tetrahydrofolate + 3-methyl-2-oxobutanoate + H2O = 2-dehydropantoate + (6S)-5,6,7,8-tetrahydrofolate [RHEA:11824]
Step 2 of 2: 2-dehydropantoate 2-reductase (EC 1.1.1.169). Genes: panE-3 (NN4_08100, A0A511M6Q8), NN4_06060 (A0A511M7C1)
  (R)-pantoate + NADP(+) = 2-dehydropantoate + NADPH + H(+) [RHEA:16233]

Sub-pathway: beta-alanine from L-aspartate
Step 1 of 1: aspartate 1-decarboxylase (EC 4.1.1.11). Genes: panD (NN4_18400, A0A511M9Y5)
  L-aspartate + H(+) = beta-alanine + CO2 [RHEA:19497]

Sub-pathway: (R)-pantothenate from (R)-pantoate and beta-alanine
Step 1 of 1: pantoate--beta-alanine ligase (AMP-forming) (EC 6.3.2.1). Genes: panC (NN4_07230, A0A511M6E0), panC (NN4_18410, A0A511M9J9), panC (NN4_60340, A0A511MLL0)
  (R)-pantoate + beta-alanine + ATP = (R)-pantothenate + AMP + diphosphate + H(+) [RHEA:10912]

Pathway: (R)-pantothenate biosynthesis (cofactor biosynthesis) in Nocardia ninae NBRC 108245.
